ABC transporters - Pectobacterium odoriferum
KEGG pathway pcv02010
Organism: Pectobacterium odoriferum (Prokaryotes > Bacteria > Enterobacteria > Pectobacterium)
Projected from a reference pathway through KEGG orthologs, so not all of it need apply to this organism.
Class: Environmental Information Processing > Membrane transport

The ATP-binding cassette (ABC) transporters form one of the largest known protein families, and are widespread in bacteria, archaea, and eukaryotes. They couple ATP hydrolysis to active transport of a wide variety of substrates such as ions, sugars, lipids, sterols, peptides, proteins, and drugs. The structure of a prokaryotic ABC transporter usually consists of three components; typically two integral membrane proteins each having six transmembrane segments, two peripheral proteins that bind and hydrolyze ATP, and a periplasmic (or lipoprotein) substrate-binding protein. Many of the genes for the three components form operons as in fact observed in many bacterial and archaeal genomes. On the other hand, in a typical eukaryotic ABC transporter, the membrane spanning protein and the ATP-binding protein are fused, forming a multi-domain protein with the membrane-spanning domain (MSD) and the nucleotide-binding domain (NBD).

Interactions and regulation (reference wiring, genes placed by orthology):
Key: -> activation, -| inhibition, => induced expression, =| repressed expression, --- binding, -+- dissociation, ..> indirect effect, -/- lost interaction, ... state change.
Sulfate/Thiosulfate is linked to the complex of BCS7_15680 [cysA] + cysW/BCS7_15685 [cysW] + BCS7_03905 [cysU]/BCS7_15690 [cysU] + BCS7_03900 [cysP] (relation type not given)
Orthophosphate is linked to the complex of pstB/BCS7_21345 [pstB] + pstA/BCS7_14975 [pstA] + BCS7_14980 [pstC] + BCS7_05295 [pstS]/BCS7_21360 [pstS] (relation type not given)
Nitrate/Nitrite/Cyanate is linked to the complex of BCS7_13970 [nrtC] + BCS7_13975 [nrtB] + BCS7_13980 [nrtA] (relation type not given)
L-Lysine/L-Arginine/L-Ornithine is linked to the complex of BCS7_14245 [hisQ] + BCS7_14240 [hisM] + BCS7_14235 [hisP] (relation type not given)
L-Glutamine is linked to the complex of glnQ + glnP + glnH (relation type not given)
L-Histidine is linked to the complex of BCS7_14235 [hisP] + BCS7_14245 [hisQ] + BCS7_14240 [hisM] + BCS7_14250 [hisJ] (relation type not given)
Alkanesulfonate is linked to the complex of ssuB/BCS7_20595 [ssuB] + ssuC group (ssuC, BCS7_07050 [ssuC], BCS7_07205 [ssuC], BCS7_20590 [ssuC]) + BCS7_07060 [ssuA] group (BCS7_07060 [ssuA], BCS7_07210 [ssuA], BCS7_17785 [ssuA], BCS7_20570 [ssuA], BCS7_21095 [ssuA]) (relation type not given)
L-Arginine is linked to the complex of BCS7_08495 [artP] + BCS7_08485 [artQ] + artM + BCS7_08490 [artI] + BCS7_08475 [artJ] (relation type not given)
L-Glutamate/L-Aspartate is linked to the complex of artP + BCS7_06110 [gltJ] + BCS7_06105 [gltK] + BCS7_06115 [gltI] (relation type not given)
Octopine/Nopaline is linked to the complex of BCS7_19340 [occP] + BCS7_19330 [occQ] + BCS7_19335 [occM] + BCS7_19345 [occT] (relation type not given)
Spermidine/Putrescine is linked to the complex of potA + potB + potC (relation type not given)
Thiamine is linked to the complex of thiQ + tbpA (relation type not given)
Fe3+ is linked to the complex of fbpC/BCS7_14860 [afuC]/BCS7_15850 [afuC] + BCS7_06920 [afuB]/BCS7_14855 [afuB]/BCS7_15855 [afuB] + BCS7_06855 [afuA]/BCS7_06925 [afuA]/BCS7_14850 [afuA] (relation type not given)
Molybdate is linked to the complex of modC + modB + modA/BCS7_14650 [modA] (relation type not given)
L-Cystine is linked to the complex of BCS7_01105 [tcyB] + BCS7_01110 [tcyA] (relation type not given)
L-Amino acid is linked to the complex of glnQ/BCS7_01085 [aapP] + BCS7_01090 [aapM]/BCS7_19940 [aapM] + BCS7_01095 [aapQ]/BCS7_19935 [aapQ] + BCS7_01100 [aapJ]/BCS7_19930 [aapJ] (relation type not given)
Putrescine is linked to the complex of BCS7_08460 [potI] + BCS7_08445 [potF] + BCS7_08455 [potH] (relation type not given)
S-Methyl-L-cysteine is linked to the complex of BCS7_19955 [yxeO] + BCS7_19960 [yxeN] + BCS7_19965 [yxeM] (relation type not given)
Maltose/Maltodextrin is linked to BCS7_15040 [malK]/BCS7_17670 [malK] (relation type not given)
Betaine/Choline/L-Proline is linked to the complex of BCS7_16730 [proV] + BCS7_16735 [proW] + proX (relation type not given)
Galactose oligosaccharide/Cyclomaltodextrin/Maltodextrin is linked to the complex of BCS7_15040 [malK]/BCS7_17670 [malK] + BCS7_15055 [ganQ] + BCS7_15050 [ganP] + BCS7_15045 [cycB] (relation type not given)
L-Valine/L-Leucine/L-Isoleucine is linked to the complex of livF + livG + livM + BCS7_20710 [livH] + BCS7_20715 [livK] (relation type not given)
Lactose/L-Arabinose is linked to the complex of BCS7_03750 [lacK] + BCS7_03745 [lacG] + BCS7_03740 [lacF] + BCS7_03735 [lacE] (relation type not given)
Mannitol/D-Sorbitol is linked to BCS7_15040 [malK]/BCS7_17670 [malK] (relation type not given)
D-Methionine is linked to the complex of metN group (metN, BCS7_08390 [metN], BCS7_11355 [metN], BCS7_14420 [metN]) + BCS7_08395 [metI] group (BCS7_08395 [metI], BCS7_11350 [metI], BCS7_14415 [metI], BCS7_16870 [metI]) + metQ group (metQ, BCS7_06945 [metQ], BCS7_08385 [metQ], BCS7_11340 [metQ], BCS7_14410 [metQ]) (relation type not given)
Urea is linked to the complex of BCS7_10960 [urtE] + BCS7_10970 [urtC] + BCS7_10975 [urtB] + BCS7_10980 [urtA] (relation type not given)
Pectate/D-Galacturonate is linked to the complex of BCS7_09850 [togA] + BCS7_09855 [togN] + BCS7_09860 [togM] + BCS7_09845 [togB]/BCS7_10730 [togB]/BCS7_17005 [togB] (relation type not given)
Digalacturonate is linked to the complex of BCS7_17660 [aguG] + BCS7_17665 [aguF] + BCS7_17685 [aguE] (relation type not given)
Oligopeptide is linked to the complex of BCS7_10265 [oppF] + oppD + BCS7_10255 [oppC] + BCS7_10240 [oppA] group (BCS7_10240 [oppA], BCS7_10245 [oppA], BCS7_11675 [oppA], BCS7_11915 [oppA]) (relation type not given)
Dipeptide/Heme/5-Aminolevulinate is linked to the complex of dppF + dppD + BCS7_20990 [dppC] + BCS7_20995 [dppB] + BCS7_07700 [dppA]/BCS7_21000 [dppA] (relation type not given)
alpha,alpha-Trehalose/Maltose is linked to BCS7_15040 [malK]/BCS7_17670 [malK] (relation type not given)
Glutathione is linked to the complex of BCS7_00505 [gsiA]/BCS7_07495 [gsiA] + BCS7_00490 [gsiD]/BCS7_07510 [gsiD] + BCS7_00495 [gsiC]/BCS7_07505 [gsiC] + BCS7_00500 [gsiB] (relation type not given)
Phospholipid is linked to the complex of BCS7_01455 [mlaF] + BCS7_01460 [mlaE] + BCS7_01465 [mlaD] (relation type not given)
L-Arabinose is linked to BCS7_10445 [araF] (relation type not given)
D-Xylose is linked to the complex of BCS7_00295 [xylG] + BCS7_00300 [xylH] + xylF (relation type not given)
AI-2/D-Ribose/D-Xylose is linked to the complex of BCS7_13930 [rbsA]/BCS7_21490 [rbsA] + rbsC/BCS7_13920 [rbsC]/BCS7_13925 [rbsC] + BCS7_13935 [rbsB]/BCS7_21500 [rbsB] (relation type not given)
D-Galactofuranose is linked to the complex of BCS7_20195 [ytfQ] + BCS7_20190 [ytfR] + BCS7_20180 [ytfT]/BCS7_20185 [ytfT] (relation type not given)
sn-Glycerol 3-phosphate is linked to the complex of ugpC + BCS7_20620 [ugpE] + BCS7_20625 [ugpA] + BCS7_20630 [ugpB] (relation type not given)
myo-Inositol is linked to BCS7_06815 [iatA] (relation type not given)

Genes:
BCS7_03900: thiosulfate transporter subunit [K02048]
BCS7_15695: sulfate transporter subunit [K23163]
BCS7_03905: sulfate/thiosulfate transporter subunit [K02046]
BCS7_15690: sulfate ABC transporter permease [K02046]
cysW (BCS7_03910): sulfate/thiosulfate transporter permease subunit [K02047]
BCS7_15685: sulfate ABC transporter permease [K02047]
BCS7_15680: sulfate ABC transporter ATP-binding protein [K02045; EC 7.3.2.3]
BCS7_13980: NrtA [K15576]
BCS7_13975: nitrate ABC transporter permease [K15577]
BCS7_13970: nitrate ABC transporter ATP-binding protein [K15578; EC 7.3.2.4]
BCS7_07060: sulfonate ABC transporter substrate-binding protein [K15553]
BCS7_07210: alkanesulfonates-binding protein [K15553]
BCS7_17785: nitrate ABC transporter substrate-binding protein [K15553]
BCS7_20570: nitrate ABC transporter substrate-binding protein [K15553]
BCS7_21095: sulfonate ABC transporter substrate-binding protein [K15553]
BCS7_07050: ABC transporter permease [K15554]
BCS7_07205: ABC transporter permease [K15554]
BCS7_20590: ABC transporter permease [K15554]
ssuC (BCS7_21105): alkanesulfonate transporter permease subunit [K15554]
BCS7_20595: ABC transporter ATP-binding protein [K15555; EC 7.6.2.14]
ssuB (BCS7_21110): aliphatic sulfonates transport ATP-binding subunit [K15555; EC 7.6.2.14]
modA (BCS7_06530): molybdate transporter [K02020]
BCS7_14650: molybdate ABC transporter substrate-binding protein [K02020]
modB (BCS7_06535): molybdate ABC transporter permease [K02018]
modC (BCS7_06540): molybdate transporter ATP-binding protein [K02017; EC 7.3.2.5]
BCS7_06855: iron ABC transporter substrate-binding protein [K02012]
BCS7_06925: hypothetical protein [K02012]
BCS7_14850: iron ABC transporter substrate-binding protein [K02012]
BCS7_06920: iron ABC transporter permease [K02011]
BCS7_14855: iron ABC transporter permease [K02011]
BCS7_15855: ABC transporter permease [K02011]
fbpC (BCS7_06915): ferric transporter ATP-binding subunit [K02010; EC 7.2.2.7]
BCS7_14860: amino acid ABC transporter substrate-binding protein [K02010; EC 7.2.2.7]
BCS7_15850: sugar ABC transporter [K02010; EC 7.2.2.7]
tbpA (BCS7_18125): thiamine ABC transporter substrate-binding protein [K02064]
thiQ (BCS7_18135): thiamine ABC transporter ATP-binding protein [K02062; EC 7.6.2.15]
potC (BCS7_09595): spermidine/putrescine ABC transporter permease [K11070]
potB (BCS7_09600): spermidine/putrescine ABC transporter permease [K11071]
potA (BCS7_09605): putrescine/spermidine ABC transporter ATPase [K11072; EC 7.6.2.11]
BCS7_08445: spermidine/putrescine ABC transporter substrate-binding protein [K11073]
BCS7_08460: spermidine/putrescine ABC transporter permease [K11074]
BCS7_08455: spermidine/putrescine ABC transporter permease [K11075]
proX (BCS7_16740): glycine/betaine ABC transporter substrate-binding protein [K02002]
BCS7_16735: glycine/betaine ABC transporter permease [K02001]
BCS7_16730: glycine/betaine ABC transporter ATP-binding protein [K02000; EC 7.6.2.9]
BCS7_15040: sugar ABC transporter ATP-binding protein [K10111; EC 7.5.2.-]
BCS7_17670: ABC transporter [K10111; EC 7.5.2.-]
BCS7_15045: cyclodextrin-binding protein [K15770]
BCS7_15050: arabinogalactan ABC transporter permease [K15771]
BCS7_15055: arabinogalactan oligomer transport system permease GanQ [K15772]
BCS7_03735: ABC transporter substrate-binding protein [K10188]
BCS7_03740: lactose ABC transporter permease [K10189]
BCS7_03745: lactose ABC transporter permease [K10190]
BCS7_03750: ABC transporter [K10191]
BCS7_09845: sugar ABC transporter substrate-binding protein [K10192]
BCS7_10730: sugar ABC transporter substrate-binding protein [K10192]
BCS7_17005: sugar ABC transporter substrate-binding protein [K10192]
BCS7_09860: sugar ABC transporter permease [K10193]
BCS7_09855: sugar ABC transporter permease [K10194]
BCS7_09850: sugar ABC transporter ATP-binding protein [K10195]
BCS7_17685: sugar ABC transporter substrate-binding protein [K17241]
BCS7_17665: sugar ABC transporter permease [K17242]
BCS7_17660: ABC transporter permease [K17243]
BCS7_01465: organic solvent ABC transporter [K02067]
BCS7_01460: ABC transporter permease [K02066]
BCS7_01475: anti-sigma
BCS7_01455: ABC transporter ATP-binding protein [K02065]
BCS7_13935: ABC transporter substrate-binding protein [K10439]
BCS7_21500: D-ribose transporter subunit RbsB [K10439]
BCS7_13920: ABC transporter permease [K10440]
BCS7_13925: membrane protein [K10440]
rbsC (BCS7_21495): ribose ABC transporter permease [K10440]
BCS7_13930: sugar ABC transporter ATPase [K10441; EC 7.5.2.7]
BCS7_21490: sugar ABC transporter ATP-binding protein [K10441; EC 7.5.2.7]
BCS7_21485: D-ribose pyranase [K06726; EC 5.4.99.62]
BCS7_10445: sugar ABC transporter substrate-binding protein [K10537]
BCS7_20195: sugar ABC transporter substrate-binding protein [K23508]
BCS7_20180: ABC transporter permease [K23509]
BCS7_20185: sugar ABC transporter permease [K23509]
BCS7_20190: sugar ABC transporter ATP-binding protein [K10820; EC 7.5.2.9]
xylF (BCS7_00290): D-xylose transporter subunit XylF [K10543]
BCS7_00300: sugar ABC transporter permease [K10544]
BCS7_00295: xylose transporter [K10545; EC 7.5.2.10]
BCS7_06815: D-ribose transporter ATP-binding protein [K17210]
BCS7_20630: glycerol-3-phosphate ABC transporter substrate-binding protein [K05813]
BCS7_20625: glycerol-3-phosphate transporter permease [K05814]
BCS7_20620: glycerol-3-phosphate transporter membrane protein [K05815]
ugpC (BCS7_20615): glycerol-3-phosphate transporter ATP-binding subunit [K05816; EC 7.6.2.10]
BCS7_05295: phosphate ABC transporter substrate-binding protein [K02040]
BCS7_21360: phosphate ABC transporter substrate-binding protein [K02040]
BCS7_14980: phosphate ABC transporter permease [K02037]
BCS7_14975: phosphate ABC transporter permease [K02038]
pstA (BCS7_21350): phosphate transporter permease subunit PtsA [K02038]
pstB (BCS7_14970): phosphate ABC transporter ATP-binding protein [K02036; EC 7.3.2.1]
BCS7_21345: phosphate ABC transporter ATP-binding protein [K02036; EC 7.3.2.1]
BCS7_14240: amino acid ABC transporter permease [K10015]
BCS7_14245: amino acid ABC transporter permease [K10016]
BCS7_14235: amino acid transporter [K10017; EC 7.4.2.1]
BCS7_14250: histidine ABC transporter substrate-binding protein HisJ [K10014]
glnH (BCS7_07930): glutamine ABC transporter substrate-bindnig protein [K10036]
glnP (BCS7_07925): glutamine ABC transporter permease [K10037]
glnQ (BCS7_07920): glutamine ABC transporter ATP-binding protein [K10038; EC 7.4.2.1]
BCS7_08475: arginine ABC transporter substrate-binding protein [K09996]
BCS7_08490: arginine ABC transporter substrate-binding protein [K09997]
artM (BCS7_08480): arginine transporter permease subunit ArtM [K09998]
BCS7_08485: arginine transporter permease subunit ArtQ [K09999]
BCS7_08495: arginine ABC transporter ATP-binding protein [K10000; EC 7.4.2.1]
BCS7_06115: amino acid transporter [K10001]
BCS7_06105: amino acid ABC transporter permease [K10002]
BCS7_06110: amino acid ABC transporter permease [K10003]
artP (BCS7_06100): arginine transporter ATP-binding subunit [K10004; EC 7.4.2.1]
BCS7_19345: ABC transporter substrate-binding protein [K10018]
BCS7_19335: ABC transporter permease [K10019]
BCS7_19330: ABC transporter permease [K10020]
BCS7_19340: amino acid transporter [K10021; EC 7.4.2.1]
BCS7_01100: amino acid ABC transporter substrate-binding protein [K09969]
BCS7_19930: amino acid ABC transporter substrate-binding protein [K09969]
BCS7_01095: amino acid ABC transporter permease [K09970]
BCS7_19935: amino acid ABC transporter permease [K09970]
BCS7_01090: amino acid ABC transporter permease [K09971]
BCS7_19940: amino acid ABC transporter permease [K09971]
BCS7_01085: ABC transporter ATP-binding protein [K09972; EC 7.4.2.1]
glnQ (BCS7_19945): glutamine ABC transporter ATP-binding protein [K09972; EC 7.4.2.1]
BCS7_01110: amino acid ABC transporter substrate-binding protein [K02424]
BCS7_01105: cysteine ABC transporter permease [K10009]
BCS7_19965: ABC transporter substrate-binding protein [K16961]
BCS7_19960: amino acid permease [K16962]
BCS7_19955: amino acid ABC transporter ATP-binding protein [K16963]
BCS7_20715: leucine ABC transporter substrate-binding protein [K01999]
BCS7_20710: branched-chain amino acid transporter permease subunit LivH [K01997]
livM (BCS7_20705): leucine/isoleucine/valine transporter permease subunit [K01998]
livG (BCS7_20700): leucine/isoleucine/valine transporter ATP-binding subunit [K01995]
livF (BCS7_20695): leucine/isoleucine/valine transporter ATP-binding subunit [K01996]
BCS7_06945: membrane protein [K02073]
BCS7_08385: methionine ABC transporter ATPase [K02073]
BCS7_11340: methionine ABC transporter ATPase [K02073]
BCS7_14410: methionine ABC transporter substrate-binding protein [K02073]
metQ (BCS7_16875): DL-methionine transporter substrate-binding subunit [K02073]
BCS7_08395: methionine ABC transporter permease [K02072]
BCS7_11350: methionine ABC transporter permease [K02072]
BCS7_14415: ABC transporter permease [K02072]
BCS7_16870: DL-methionine transporter permease subunit [K02072]
BCS7_08390: methionine ABC transporter ATP-binding protein [K02071]
BCS7_11355: methionine ABC transporter ATP-binding protein [K02071]
BCS7_14420: phosphate ABC transporter ATP-binding protein [K02071]
metN (BCS7_16865): DL-methionine transporter ATP-binding subunit [K02071]
BCS7_10980: branched-chain amino acid ABC transporter substrate-binding protein [K11959]
BCS7_10975: urea ABC transporter permease [K11960]
BCS7_10970: amino acid ABC transporter permease [K11961]
BCS7_10960: urea ABC transporter ATP-binding protein [K11963]
BCS7_10240: peptide ABC transporter substrate-binding protein [K15580]
BCS7_10245: peptide ABC transporter substrate-binding protein [K15580]
BCS7_11675: peptide ABC transporter substrate-binding protein [K15580]
BCS7_11915: peptide ABC transporter substrate-binding protein [K15580]
BCS7_10255: peptide ABC transporter permease [K15582]
oppD (BCS7_10260): oligopeptide transporter ATP-binding component [K15583]
BCS7_10265: peptide ABC transporter ATP-binding protein [K10823]
BCS7_07700: peptide ABC transporter substrate-binding protein [K12368]
BCS7_21000: peptide ABC transporter substrate-binding protein [K12368]
BCS7_20995: peptide transporter [K12369]
BCS7_20990: peptide transporter [K12370]
dppD (BCS7_20985): peptide ABC transporter ATP-binding protein [K12371]
dppF (BCS7_20980): peptide ABC transporter ATP-binding protein [K12372]
BCS7_11790: ABC transporter substrate-binding protein [K19226]
BCS7_11795: peptide ABC transporter permease [K19227]
BCS7_11800: peptide ABC transporter permease [K19228]
BCS7_11805: peptide ABC transporter ATP-binding protein [K19229]
BCS7_11810: peptide ABC transporter ATP-binding protein [K19230]
BCS7_00500: ABC transporter substrate-binding protein [K13889]
BCS7_00495: glutathione ABC transporter permease [K13890]
BCS7_07505: glutathione ABC transporter permease [K13890]
BCS7_00490: glutathione ABC transporter permease [K13891]
BCS7_07510: glutathione ABC transporter permease [K13891]
BCS7_00505: glutathione ABC transporter ATP-binding protein [K13892]
BCS7_07495: glutathione ABC transporter ATP-binding protein [K13892]
BCS7_08210: antibiotic ABC transporter substrate-binding protein [K13893]
